L-cysteine biosynthesis in Spirosoma foliorum

Class: Amino-acid biosynthesis. Proteins placed by automatic annotation (unreviewed entries).

Sub-pathway: L-cysteine from L-homocysteine and L-serine
Step 1 of 2: cystathionine beta-synthase (EC 4.2.1.22). Genes: H3H32_32980 (A0A7G5GUX2)
  L-homocysteine + L-serine = L,L-cystathionine + H2O [RHEA:10112]

Sub-pathway: L-cysteine from L-serine
Step 2 of 2: cysteine synthase (EC 2.5.1.47). Genes: cysM (H3H32_32815, A0A7G5GUU2)
  O-acetyl-L-serine + hydrogen sulfide = L-cysteine + acetate [RHEA:14829]
